Protein ubiquitination in Thelazia callipaeda

Class: Protein modification. Proteins placed by automatic annotation (unreviewed entries).

Other members. Genes: TCLT_LOCUS681 (A0A0N5CKS0), TCLT_LOCUS1749 (A0A0N5CNI8), TCLT_LOCUS2096 (A0A0N5CPF4), TCLT_LOCUS4038 (A0A0N5CUU3), TCLT_LOCUS4968 (A0A0N5CX69), TCLT_LOCUS4994 (A0A0N5CX91), TCLT_LOCUS5259 (A0A0N5CXW9), TCLT_LOCUS5269 (A0A0N5CXX9), TCLT_LOCUS5806 (A0A0N5CZA8), TCLT_LOCUS5935 (A0A0N5CZL8), TCLT_LOCUS7225 (A0A0N5D2V9), TCLT_LOCUS7517 (A0A0N5D3L5), TCLT_LOCUS7581 (A0A0N5D3S5), TCLT_LOCUS7893 (A0A0N5D4K5), TCLT_LOCUS8038 (A0A0N5D4Y6), TCLT_LOCUS8361 (A0A0N5D5T0), TCLT_LOCUS8852 (A0A0N5D733), TCLT_LOCUS9352 (A0A0N5D8D4), TCLT_LOCUS9556 (A0A0N5D8X1), TCLT_LOCUS9826 (A0A0N5D9M2), TCLT_LOCUS10361 (A0A0N5DB10), TCLT_LOCUS10398 (A0A0N5DB47), TCLT_LOCUS372 (A0A158RAP3), TCLT_LOCUS426 (A0A158RAQ0), TCLT_LOCUS688 (A0A158RAS9), TCLT_LOCUS5206 (A0A158RBP7), TCLT_LOCUS5207 (A0A158RBP8), TCLT_LOCUS5745 (A0A158RBV7), TCLT_LOCUS9554 (A0A158RD02), TCLT_LOCUS9779 (A0A158RD17), TCLT_LOCUS5586 (A0A3P7KMT3)
